Glutamate metabolism in Lysobacter capsici 55
Subsystem of EMBL GEMs Lysobacter capsici 55, a genome-scale metabolic model of Lysobacter capsici 55. It holds 5 reactions and 6 genes.
The model file names no subsystems; reactions are grouped by the subsystem or pathway that their identifiers have in BiGG, VMH, KEGG or MetaCyc, so a group may be only a fragment of its pathway.

1. Glutamine synthetase, EC 6.3.1.2
   ATP + L-Glutamate + Ammonium => ADP + L-Glutamine + H+ + Phosphate  (cytosol)
   Genes: WP_046658650.1

2. Glutaminase, EC 6.3.5.5
   L-Glutamine + H2O => L-Glutamate + Ammonium  (cytosol)
   Genes: WP_057923303.1

3. Glutamate Decarboxylase, EC 4.1.1.15
   L-Glutamate + H+ => 4-Aminobutanoate + CO2  (cytosol)
   Genes: WP_036115018.1

4. Glutamate dehydrogenase  NAD, EC 1.4.1.4
   L-Glutamate + H2O + Nicotinamide adenine dinucleotide => 2-Oxoglutarate + H+ + Nicotinamide adenine dinucleotide - reduced + Ammonium  (cytosol)
   Genes: WP_057921726.1

5. Glutamate synthase (NADPH), EC 1.4.1.13
   2-Oxoglutarate + L-Glutamine + H+ + Nicotinamide adenine dinucleotide phosphate - reduced => 2 L-Glutamate + Nicotinamide adenine dinucleotide phosphate  (cytosol)
   Genes: WP_057923009.1 and WP_057923010.1

Genes: WP_046658650.1, WP_036115018.1, WP_057921726.1, WP_057923303.1, WP_057923009.1, WP_057923010.1